EMBL GEMs Cytophaga hutchinsonii ATCC 33406: Transport, Outer Membrane Porin
Organism: Cytophaga hutchinsonii ATCC 33406
55 reactions and 6 genes.
The model file names no subsystems; reactions are grouped by the subsystem or pathway that their identifiers have in BiGG, VMH, KEGG or MetaCyc, so a group may be only a fragment of its pathway.

- 5-Dehydro-D-gluconate [extracellular space] <=> 5-Dehydro-D-gluconate [periplasm]. 5-Dehydro-D-gluconate transport via diffusion (extracellular to periplasm), no gene assigned.
- Acetate [extracellular space] <=> Acetate [periplasm]. Acetate transport via diffusion (extracellular to periplasm), encoded by WP_011583625.1 or WP_011585806.1.
- D-Alanyl-D-alanine [extracellular space] <=> D-Alanyl-D-alanine [periplasm]. D-alanyl-D-alanine (DalaDala) transport via diffusion (extracellular to periplasm), no gene assigned.
- Arsenite [extracellular space] <=> Arsenite [periplasm]. Arsenite transport via diffusion (extracellular to periplasm), no gene assigned.
- L-Aspartate [extracellular space] <=> L-Aspartate [periplasm]. L-aspartate transport via diffusion (extracellular to periplasm), no gene assigned.
- Butyrate (n-C4:0) [extracellular space] <=> Butyrate (n-C4:0) [periplasm]. Butyrate transport via diffusion (extracellular to periplasm), encoded by WP_011583625.1 or WP_011585806.1.
- Calcium [extracellular space] <=> Calcium [periplasm]. Calcium (Ca+2) transport via diffusion (extracellular to periplasm) (EC 3.6.3.8), encoded by WP_011583625.1 or WP_011585806.1.
- Cadmium [extracellular space] <=> Cadmium [periplasm]. Cadmium (Cd+2) transport via diffusion (extracellular to periplasm), encoded by WP_011583625.1 or WP_011585806.1.
- Cellobiose [extracellular space] <=> Cellobiose [periplasm]. Cellobiose transport transport via diffusion extracellular to periplasm, encoded by WP_011585390.1.
- Cellobiose [periplasm] => Cellobiose [cytosol]. Cellobiose transport via permease, no gene assigned.
- Chloride [extracellular space] <=> Chloride [periplasm]. Chloride (Cl-1) transport via diffusion (extracellular to periplasm), encoded by WP_011583625.1 or WP_011585806.1.
- CO2 [extracellular space] <=> CO2 [periplasm]. CO2 transport via diffusion (extracellular to periplasm), encoded by WP_011583625.1 or WP_011585806.1.
- Co2+ [extracellular space] <=> Co2+ [periplasm]. Cobalt (Co+2) transport via diffusion (extracellular to periplasm), encoded by WP_011583625.1 or WP_011585806.1.
- Cu2+ [extracellular space] <=> Cu2+ [periplasm]. Copper (Cu+2) transport via diffusion (extracellular to periplasm), encoded by WP_011583625.1 or WP_011585806.1.
- D-Alanine [extracellular space] <=> D-Alanine [periplasm]. D-Alanine transport via diffusion (extracellular to periplasm), no gene assigned.
- D Arabinose [extracellular space] <=> D Arabinose [periplasm]. D-arabinose transport via diffusion (extracellular to periplasm), encoded by WP_011585390.1.
- Ethanol [extracellular space] <=> Ethanol [periplasm]. Ethanol transport via diffusion (extracellular to periplasm), encoded by WP_011583625.1 or WP_011585806.1.
- Formaldehyde [extracellular space] <=> Formaldehyde [periplasm]. Formaldehyde transport via diffusion (extracellular to periplasm), no gene assigned.
- Fe2+ [extracellular space] <=> Fe2+ [periplasm]. Iron (II) transport via diffusion (extracellular to periplasm), encoded by WP_011583625.1 or WP_011585806.1.
- Fe3+ [extracellular space] <=> Fe3+ [periplasm]. Iron (III) transport via diffusion (extracellular to periplasm), encoded by WP_011583625.1 or WP_011585806.1.
- Formate [extracellular space] <=> Formate [periplasm]. Formate transport via diffusion (extracellular to periplasm), encoded by WP_011583625.1 or WP_011585806.1.
- Glycerophosphoglycerol [extracellular space] <=> Glycerophosphoglycerol [periplasm]. Glycerophoglycerol transport via diffusion (extracellular to periplasm), no gene assigned.
- D-Galactose [extracellular space] <=> D-Galactose [periplasm]. D-galactose transport via diffusion (extracellular to periplasm), no gene assigned.
- D-Glucuronate [extracellular space] <=> D-Glucuronate [periplasm]. D-glucuronat transport via diffusion (extracellular to periplasm), encoded by WP_011583625.1 or WP_011585806.1.
- L-Glutamate [extracellular space] <=> L-Glutamate [periplasm]. L-glutamate transport via diffusion (extracellular to periplasm), no gene assigned.
- Glycerol [extracellular space] <=> Glycerol [periplasm]. Glycerol transport via diffusion (extracellular to periplasm), encoded by WP_011583625.1 or WP_011585806.1.
- H2O [extracellular space] <=> H2O [periplasm]. H2O transport via diffusion (extracellular to periplasm), encoded by WP_011583625.1 or WP_011583998.1 or WP_011585180.1 or WP_011585806.1 or WP_011586074.1 (can also be spontaneous).
- Hydrogen sulfide [extracellular space] <=> Hydrogen sulfide [periplasm]. H2s transport via diffusion (extracellular to periplasm), no gene assigned.
- H2 [extracellular space] <=> H2 [periplasm]. Hydrogen transport via diffusion (extracellular to periplasm), encoded by WP_011583625.1 or WP_011585806.1.
- H+ [extracellular space] <=> H+ [periplasm]. Proton transport via diffusion (extracellular to periplasm), encoded by WP_011583625.1 or WP_011585806.1.
- Hypoxanthine [extracellular space] <=> Hypoxanthine [periplasm]. Hypoxanthine transport via diffusion (extracellular to periplasm), encoded by WP_011583625.1 or WP_011585806.1.
- L-Idonate [extracellular space] <=> L-Idonate [periplasm]. L-idonate transport via diffusion (extracellular to periplasm), no gene assigned.
- L-Isoleucine [extracellular space] <=> L-Isoleucine [periplasm]. L-isoleucine transport via diffusion (extracellular to periplasm), encoded by WP_011583625.1 or WP_011585806.1.
- Myo-Inositol [extracellular space] <=> Myo-Inositol [periplasm]. Inositol transport via diffusion (extracellular to periplasm), no gene assigned.
- Potassium [extracellular space] <=> Potassium [periplasm]. Potassium transport via diffusion (extracellular to periplasm), encoded by WP_011583625.1 or WP_011585806.1.
- Lactose [extracellular space] <=> Lactose [periplasm]. Lactose transport via diffusion (extracellular to periplasm), no gene assigned.
- L-Leucine [extracellular space] <=> L-Leucine [periplasm]. L-leucine transport via diffusion (extracellular to periplasm), encoded by WP_011583625.1 or WP_011585806.1.
- Methanol [extracellular space] <=> Methanol [periplasm]. Methanol transport via diffusion (extracellular to periplasm), encoded by WP_011583625.1 or WP_011585806.1.
- Magnesium [extracellular space] <=> Magnesium [periplasm]. Magnesium (Mg+2) transport via diffusion (extracellular to periplasm), encoded by WP_011583625.1 or WP_011585806.1.
- Mn2+ [extracellular space] <=> Mn2+ [periplasm]. Manganese (Mn+2) transport via diffusion (extracellular to periplasm), encoded by WP_011583625.1 or WP_011585806.1.
- Sodium [extracellular space] <=> Sodium [periplasm]. Sodium transport via diffusion (extracellular to periplasm), encoded by WP_011583625.1 or WP_011585806.1.
- Ammonium [extracellular space] <=> Ammonium [periplasm]. Ammonia transport via diffusion (extracellular to periplasm), encoded by WP_011583625.1 or WP_011585806.1 (can also be spontaneous).
- Nickel [extracellular space] <=> Nickel [periplasm]. Nickel transport via diffusion (extracellular to periplasm), encoded by WP_011583625.1 or WP_011585806.1.
- Nitrite [extracellular space] <=> Nitrite [periplasm]. Nitrite transport via diffusion (extracellular to periplasm), encoded by WP_011583625.1 or WP_011585806.1.
- Nitrate [extracellular space] <=> Nitrate [periplasm]. Nitrate transport via diffusion (extracellular to periplasm), encoded by WP_011583625.1 or WP_011585806.1.
- Phosphate [extracellular space] <=> Phosphate [periplasm]. Phosphate transport via diffusion (extracellular to periplasm), encoded by WP_011583625.1 or WP_011585806.1.
- Propionate (n-C3:0) [extracellular space] <=> Propionate (n-C3:0) [periplasm]. Propionate transport via diffusion, encoded by WP_011583625.1 or WP_011585806.1.
- Pyruvate [extracellular space] <=> Pyruvate [periplasm]. Pyruvate transport via diffusion (extracellular to periplasm), encoded by WP_011583625.1 or WP_011585806.1.
- Raffinose [extracellular space] <=> Raffinose [periplasm]. Raffinose transport transport via diffusion extracellular to periplasm, encoded by WP_011585390.1.
- Sulfite [extracellular space] <=> Sulfite [periplasm]. Sulfite transport via diffusion (extracellular to periplasm), encoded by WP_011583625.1 or WP_011585806.1.
- Sulfate [extracellular space] <=> Sulfate [periplasm]. Sulfate transport via diffusion (extracellular to periplasm), encoded by WP_011583625.1 or WP_011585806.1.
- D-tartrate [extracellular space] <=> D-tartrate [periplasm]. D-tartrate transport via diffusion (extracellular to periplasm), no gene assigned.
- Thiosulfate [extracellular space] <=> Thiosulfate [periplasm]. Thiosulfate transport via diffusion (extracellular to periplasm), encoded by WP_011583625.1 or WP_011585806.1.
- L-Valine [extracellular space] <=> L-Valine [periplasm]. L-valine transport via diffusion (extracellular to periplasm), encoded by WP_011583625.1 or WP_011585806.1.
- Zinc [extracellular space] <=> Zinc [periplasm]. Zinc (Zn+2) transport via diffusion (extracellular to periplasm), encoded by WP_011583625.1 or WP_011585806.1.